Organism: Chlamydomonas reinhardtii
Source: MapMan bin assignment (PLAZA 5.0)

Genes assigned to this bin (1):
- CHLRE_14g627900v5 (uncharacterized protein)

MapMan bin: RNA processing > pre-mRNA splicing > U2-type-intron-specific major spliceosome > U2 small nuclear ribonucleoprotein particle (snRNP) > splicing factor 3B complex > component SF3B5
Identifier: 16.2.1.2.4.5
Parent bin: RNA processing > pre-mRNA splicing > U2-type-intron-specific major spliceosome > U2 small nuclear ribonucleoprotein particle (snRNP) > splicing factor 3B complex
